Organism: Selenihalanaerobacter shriftii. Proteins placed by automatic annotation (unreviewed entries).

Sub-pathway: iminoaspartate from L-aspartate (oxidase route)
Step 1 of 1: L-aspartate oxidase (EC 1.4.3.16). Genes: SAMN02745118_01083 (A0A1T4LCK3)
  L-aspartate + O2 = iminosuccinate + H2O2 [RHEA:25876]

Sub-pathway: quinolinate from iminoaspartate
Step 1 of 1: quinolinate synthase (EC 2.5.1.72). Genes: nadA (SAMN02745118_01084, A0A1T4LCX7)
  iminosuccinate + dihydroxyacetone phosphate = quinolinate + phosphate + 2 H2O + H(+) [RHEA:25888]

Sub-pathway: nicotinate D-ribonucleotide from quinolinate
Step 1 of 1: nicotinate-nucleotide diphosphorylase (carboxylating) (EC 2.4.2.19). Genes: SAMN02745118_01082 (A0A1T4LCB8)
  nicotinate beta-D-ribonucleotide + CO2 + diphosphate = quinolinate + 5-phospho-alpha-D-ribose 1-diphosphate + 2 H(+) [RHEA:12733]

Sub-pathway: deamido-NAD(+) from nicotinate D-ribonucleotide
Step 1 of 1: nicotinate-nucleotide adenylyltransferase (EC 2.7.7.18). Genes: nadD (SAMN02745118_02264, A0A1T4PPJ6)
  nicotinate beta-D-ribonucleotide + ATP + H(+) = deamido-NAD(+) + diphosphate [RHEA:22860]

Sub-pathway: NAD(+) from deamido-NAD(+) (ammonia route)
Step 1 of 1: NAD(+) synthase (EC 6.3.1.5). Genes: nadE (SAMN02745118_01008, A0A1T4L2J3)
  deamido-NAD(+) + NH4(+) + ATP = AMP + diphosphate + NAD(+) + H(+) [RHEA:21188]

Pathway: NAD(+) biosynthesis (cofactor biosynthesis) in Selenihalanaerobacter shriftii.
